Organism: Cysteiniphilum litorale. Proteins placed by automatic annotation (unreviewed entries).

Sub-pathway: CMP-3-deoxy-D-manno-octulosonate from 3-deoxy-D-manno-octulosonate and CTP
Step 1 of 1: 3-deoxy-manno-octulosonate cytidylyltransferase (EC 2.7.7.38). Genes: kdsB (GCM10010995_04040, A0A8J2Z2Q4)
  3-deoxy-alpha-D-manno-oct-2-ulosonate + CTP = CMP-3-deoxy-beta-D-manno-octulosonate + diphosphate [RHEA:23448]

Pathway: CMP-3-deoxy-D-manno-octulosonate biosynthesis (nucleotide-sugar biosynthesis) in Cysteiniphilum litorale.
